Regulon: Araha.20457s0001 targets
Species: Arabidopsis halleri
Database: PlantRegMap
Method: promoter motif matches that lie in conserved elements or pass the FunTFBS conservation filter

Targets with a functional binding site (FunTFBS) (26):
Araha.1415s0002 Araha.16057s0008 Araha.3365s0024 Araha.18996s0003 Araha.8526s0005 Araha.33550s0003 Araha.9032s0006 Araha.5599s0001 Araha.18996s0002 Araha.15555s0001 Araha.8674s0020 Araha.15624s0006 Araha.1196s0005 Araha.2123s0004 Araha.9375s0009 Araha.1735s0006 Araha.17470s0008 Araha.4673s0010 Araha.15624s0005 Araha.19152s0002 Araha.37537s0004 Araha.7837s0011 Araha.14007s0004 Araha.3859s0003 Araha.2084s0003
Araha.2044s0001

Targets with a motif in a conserved element (74):
Araha.6834s0004, Araha.1084s0027, Araha.4260s0002, Araha.19508s0003, Araha.2662s0002, Araha.10643s0003, Araha.12445s0003, Araha.1153s0004, Araha.2660s0009, Araha.2287s0003, Araha.1412s0007, Araha.12255s0001, Araha.16136s0004, Araha.1433s0001, Araha.1149s0001, Araha.22441s0004, Araha.5510s0003, Araha.4965s0001, Araha.16110s0003, Araha.20457s0002, Araha.40049s0005, Araha.0173s0017, Araha.4575s0012, Araha.5353s0003, Araha.22441s0005,
Araha.3495s0011, Araha.5731s0003, Araha.3837s0007, Araha.2822s0001, Araha.3105s0044, Araha.27935s0003, Araha.39649s0006, Araha.13526s0006, Araha.1252s0002, Araha.23900s0002, Araha.3045s0001, Araha.8375s0004, Araha.29924s0001, Araha.6740s0004, Araha.12445s0008, Araha.9379s0003, Araha.3172s0004, Araha.11201s0003, Araha.6635s0004, Araha.1084s0032, Araha.42531s0006, Araha.21054s0001, Araha.6816s0001, Araha.1861s0002, Araha.1252s0003,
Araha.0863s0007, Araha.17420s0004, Araha.0361s0002, Araha.0368s0015, Araha.1249s0001, Araha.39200s0009, Araha.5892s0003, Araha.0111s0005, Araha.4575s0011, Araha.9570s0009, Araha.8558s0001, Araha.1323s0011, Araha.2584s0001, Araha.2773s0028, Araha.10914s0017, Araha.4968s0007, Araha.9089s0005, Araha.4538s0002, Araha.24377s0001, Araha.18327s0002, Araha.25485s0011, Araha.59727s0001, Araha.0447s0002, Araha.0018s0009
